Serine biosynthesis in Tardiphaga robiniae 581

Genome GCF_014189415.1 (Alphaproteobacteria); 4 of 4 orthologous groups present.

- SerA, Phosphoglycerate dehydrogenase (COG0111; EC 1.1.1.95): HB776_RS00795 (WP_184514335.1, 309 aa), HB776_RS01855 (WP_184514609.1, 319 aa), HB776_RS04880 (WP_089267132.1, 420 aa), HB776_RS07495 (WP_089264355.1, 329 aa), HB776_RS12225 (WP_184517981.1, 309 aa), HB776_RS13430 (WP_210291559.1, 327 aa), HB776_RS17825 (WP_184511768.1, 330 aa), HB776_RS28560 (WP_184513491.1, 302 aa), HB776_RS28885 (WP_244628393.1, 312 aa), HB776_RS30275 (WP_184513876.1, 534 aa)
- SerC, Phosphoserine aminotransferase (COG1932; EC 2.6.1.52): HB776_RS30270 (WP_184513874.1, 390 aa)
- SerB, Phosphoserine phosphatase (COG0560; EC 3.1.3.3): HB776_RS02750 (WP_184514871.1, 296 aa)
- GlyA, Glycine/serine hydroxymethyltransferase (COG0112; EC 2.1.2.1): HB776_RS10875 (WP_184517620.1, 433 aa), HB776_RS25420 (WP_184512757.1, 429 aa)
